Clusters of the STRING functional association network
Organism: Capsicum annuum

Mitochondrial electron transport, NADH to ubiquinone, and NADH dehydrogenase [ubiquinone] 1 alpha subcomplex subunit 12: T459_01412, T459_06619, T459_09765, T459_00387, T459_09783, T459_06898
Mixed, incl. NADH dehydrogenase, subunit C, and NADH-ubiquinone oxidoreductase chain 4L/K: nad4L, nad9, Nad1, Nad3, Nad4
Plastoquinone, and Ubiquinone binding: NdhH, T459_32820, T459_30477, NdhI, T459_26253, ndhI, NdhF, T459_16068, NdhA, T459_11764, T459_12510, NdhD, T459_01323, T459_02296, ndhC, ndhG, ndhE, ndhK
Mixed, incl. NADH-plastoquinone oxidoreductase, subunit I, and NAD(P)H-quinone oxidoreductase subunit 3, bacterial/plastid: NdhH, T459_32820, NdhI, T459_26253, T459_11764, T459_01323, ndhK
Quinone, and Ubiquinone binding: ndhI, NdhA, NdhD, ndhC, ndhE
Mixed, incl. NADH ubiquinone oxidoreductase, 20 Kd subunit, and NADH dehydrogenase, subunit C: T459_22074, T459_22075, T459_06528, T459_02977, ndhJ
Cytochrome complex, and Cytochrome c oxidase subunit II-like C-terminal: cob, T459_32486, T459_24308, T459_21616, T459_26171, T459_28607, T459_28491, T459_30552, T459_30507, T459_04418, T459_06549, T459_11041, T459_12714, T459_17495, T459_18061, T459_35822, T459_35748, T459_35134, T459_33455, T459_29695, T459_30387, T459_30836, T459_26985, T459_27152, Cox3, T459_25541, T459_25923, T459_23612, T459_21146, Cox1, T459_22253, T459_20122, T459_20124, T459_20123, T459_15681, T459_17493, T459_14033, T459_14107, T459_14685, T459_11607, T459_12059, T459_12148, T459_12465, T459_12737, T459_08295, T459_08294, Cox2, T459_08668, T459_07051, T459_07134, T459_02426, T459_02862
Cytochrome complex, and WW domain-binding protein 2-like: cob, T459_32486, T459_24308, T459_21616, T459_26171, T459_28607, T459_28491, T459_30552, T459_30507, T459_04418, T459_06549, T459_11041, T459_12714, T459_17495, T459_18061, T459_35822, T459_35134, T459_33455, T459_30387, T459_27152, Cox3, T459_25541, T459_23612, T459_21146, Cox1, T459_20122, T459_20124, T459_20123, T459_15681, T459_17493, T459_14033, T459_14107, T459_11607, T459_12465, T459_08295, T459_08294, Cox2, T459_07051, T459_07134
Cytochrome complex, and Cytochrome c-like domain superfamily: cob, T459_32486, T459_24308, T459_21616, T459_26171, T459_28607, T459_30552, T459_30507, T459_04418, T459_06549, T459_12714, T459_17495, T459_18061, T459_35822, T459_35134, T459_33455, T459_30387, T459_27152, Cox3, T459_23612, Cox1, T459_20124, T459_20123, T459_15681, T459_17493, T459_14033, T459_14107, T459_11607, T459_12465, T459_08295, T459_08294, Cox2, T459_07051, T459_07134
Cytochrome complex, and Cytochrome c-like domain superfamily: cob, T459_32486, T459_21616, T459_26171, T459_28607, T459_30552, T459_30507, T459_06549, T459_12714, T459_17495, T459_18061, T459_35822, T459_35134, T459_33455, T459_30387, Cox3, T459_23612, Cox1, T459_20124, T459_20123, T459_15681, T459_17493, T459_14033, T459_11607, T459_08295, T459_08294, Cox2, T459_07051, T459_07134
Mitochondrial electron transport, ubiquinol to cytochrome c, and Cytochrome c oxidase, subunit VIb: cob, T459_32486, T459_21616, T459_26171, T459_28607, T459_30552, T459_18061, T459_35822, T459_35134, T459_30387, T459_23612, T459_20124, T459_20123, T459_17493, T459_14033, T459_11607, T459_08295, T459_08294, T459_07051, T459_07134
Mitochondrial electron transport, ubiquinol to cytochrome c, and Cytochrome c1: cob, T459_32486, T459_21616, T459_26171, T459_28607, T459_18061, T459_23612, T459_20123, T459_17493, T459_14033, T459_08295, T459_08294, T459_07051, T459_07134
Cytochrome c-like domain superfamily, and Rieske iron-sulphur protein: T459_32486, T459_21616, T459_18061, T459_14033, T459_07134
Ubiquinol-cytochrome C reductase, UQCRX/QCR9 like, and Cytochrome c1: T459_26171, T459_28607, T459_23612, T459_17493, T459_08294
Mixed, incl. Cytochrome c oxidase subunit III, and Cytochrome c oxidase, subunit Vb: T459_06549, T459_17495, T459_33455, Cox3, T459_15681
Cytochrome-c oxidase activity, and NADH:ubiquinone oxidoreductase: T459_35748, T459_29695, T459_26985, T459_22253, T459_14685, T459_12059, T459_12148, T459_12737, T459_08668, T459_02426, T459_02862
Copper centre Cu(A), and Cytochrome c oxidase subunit I: T459_35748, T459_26985, T459_22253, T459_14685, T459_12148, T459_02862
NADH dehydrogenase complex, and Gamma carbonic anhydrase-like: T459_33931, T459_27633, T459_09991, T459_00567, T459_18374, T459_17906, T459_20875, T459_29863, T459_28591, T459_25070, T459_25437, T459_22015, T459_18893, T459_18175, T459_11320, T459_13470
NADH dehydrogenase complex: T459_33931, T459_27633, T459_09991, T459_00567, T459_18374, T459_17906, T459_20875, T459_28591, T459_25070, T459_22015, T459_13470
Mixed, incl. At2g27730-like, and Electron transport from NADPH to Ferredoxin: T459_27633, T459_18374, T459_17906, T459_20875, T459_28591, T459_25070
Copper chaperone SCO1/SenC, and Cytochrome-c oxidase activity: orf158, T459_22354, T459_27159, T459_29706, T459_30672, T459_27094, T459_28123, T459_23555, T459_23556, T459_19775, T459_18090, T459_14341, T459_12902, T459_10242, T459_10709, T459_10706, T459_03150
Mixed, incl. Protohaem IX farnesyltransferase, and SCO1/SenC: T459_27159, T459_29706, T459_27094, T459_28123, T459_23555, T459_23556, T459_19775, T459_14341, T459_12902, T459_10709, T459_10706, T459_03150
Mixed, incl. Protohaem IX farnesyltransferase, and Positive regulation of transporter activity: T459_27159, T459_29706, T459_14341, T459_10709, T459_10706, T459_03150
Mixed, incl. MTH938-like superfamily, and Protein arginine methyltransferase NDUFAF7: T459_06945, T459_33397, T459_25090, T459_12190, T459_03149, T459_03984
Photosystem II assembly: T459_03429, T459_30635, T459_22955, T459_12472, T459_33560
Mitochondrial proton-transporting ATP synthase complex, and ATP synthase, F0 complex, subunit A superfamily: orf147, T459_02505, T459_28370, T459_16531, T459_09040, T459_10446, T459_14612, T459_15156, T459_16344, T459_35695, T459_35573, T459_33564, T459_32852, T459_30492, T459_30539, T459_30648, T459_28365, T459_28952, T459_23035, T459_23092, T459_18968, T459_18967, T459_19393, T459_19511, T459_19625, T459_19626, T459_19655, T459_19729, Atp9, T459_19742, T459_19720, T459_19730, T459_19741, T459_15678, T459_16676, T459_17000, T459_17426, T459_18174, T459_18176, T459_12511, T459_12615, T459_09013, T459_09051, T459_09050, T459_10243, T459_10240, T459_10966, T459_04710, T459_05829, T459_01324, T459_02257, AtpI, T459_02355, T459_02529, T459_02978, atpH, atp6-1
Mitochondrial proton-transporting ATP synthase complex, and ATP synthase, F0 complex, subunit A superfamily: orf147, T459_02505, T459_28370, T459_16531, T459_09040, T459_10446, T459_14612, T459_15156, T459_16344, T459_35695, T459_35573, T459_32852, T459_30492, T459_30539, T459_30648, T459_28365, T459_28952, T459_23035, T459_18968, T459_18967, T459_19393, T459_19511, T459_19625, T459_19655, T459_19729, Atp9, T459_19742, T459_19720, T459_19730, T459_19741, T459_15678, T459_17000, T459_17426, T459_18174, T459_18176, T459_12511, T459_12615, T459_09013, T459_09051, T459_09050, T459_10243, T459_10240, T459_10966, T459_04710, T459_05829, T459_01324, T459_02257, AtpI, T459_02355, T459_02978, atpH, atp6-1
Mitochondrial proton-transporting ATP synthase complex, and ATP synthase A chain: orf147, T459_02505, T459_28370, T459_16531, T459_09040, T459_10446, T459_14612, T459_35695, T459_35573, T459_32852, T459_30492, T459_30539, T459_30648, T459_28365, T459_28952, T459_23035, T459_18968, T459_18967, T459_19393, T459_19511, T459_19625, T459_19729, Atp9, T459_19742, T459_19720, T459_19730, T459_19741, T459_15678, T459_17000, T459_17426, T459_18174, T459_18176, T459_12511, T459_12615, T459_09013, T459_09051, T459_09050, T459_10243, T459_10240, T459_10966, T459_05829, T459_01324, T459_02257, AtpI, T459_02978, atpH, atp6-1
Proton-transporting ATP synthase complex, coupling factor F(o), and Mitochondrial proton-transporting ATP synthase complex, catalytic sector F(1): orf147, T459_02505, T459_28370, T459_16531, T459_09040, T459_10446, T459_14612, T459_35573, T459_32852, T459_30492, T459_30539, T459_30648, T459_28365, T459_28952, T459_23035, T459_18968, T459_18967, T459_19393, T459_19511, T459_19625, Atp9, T459_19742, T459_19720, T459_19730, T459_19741, T459_15678, T459_17426, T459_18174, T459_18176, T459_12511, T459_12615, T459_09013, T459_09051, T459_09050, T459_10240, T459_10966, T459_05829, T459_01324, T459_02257, AtpI, atpH, atp6-1
Mitochondrial proton-transporting ATP synthase complex, and ATP synthase A chain: orf147, T459_02505, T459_28370, T459_16531, T459_09040, T459_10446, T459_14612, T459_35573, T459_32852, T459_30492, T459_30539, T459_30648, T459_28365, T459_28952, T459_18968, T459_19511, T459_19625, Atp9, T459_19742, T459_19730, T459_19741, T459_17426, T459_18174, T459_18176, T459_12511, T459_09050, T459_10240, T459_10966, T459_05829, T459_01324, T459_02257, AtpI, atpH, atp6-1
Proton-transporting ATP synthase complex, coupling factor F(o), and Mitochondrial proton-transporting ATP synthase complex, catalytic sector F(1): orf147, T459_02505, T459_28370, T459_16531, T459_10446, T459_14612, T459_35573, T459_32852, T459_30492, T459_30648, T459_28365, T459_28952, T459_18968, T459_19625, Atp9, T459_19742, T459_19730, T459_17426, T459_18174, T459_12511, T459_09050, T459_10240, T459_10966, T459_01324, T459_02257, AtpI, atpH, atp6-1
Proton-transporting ATP synthase complex, coupling factor F(o), and Mitochondrial proton-transporting ATP synthase complex, catalytic sector F(1): orf147, T459_02505, T459_28370, T459_16531, T459_10446, T459_14612, T459_32852, T459_30492, T459_30648, T459_28952, T459_18968, T459_19625, Atp9, T459_19742, T459_19730, T459_17426, T459_18174, T459_09050, T459_10240, T459_01324, T459_02257, atp6-1
Proton-transporting ATP synthase complex, coupling factor F(o), and ATP synthase, F1 complex, gamma subunit: orf147, T459_02505, T459_10446, T459_30492, T459_28952, T459_18968, T459_19625, Atp9, T459_19742, T459_19730, T459_18174, T459_09050, T459_02257, atp6-1
Mixed, incl. ATPase, OSCP/delta subunit, conserved site, and ATP synthase B/B CF(0): T459_10446, T459_30492, T459_19625, T459_18174, T459_09050
Mixed, incl. ATPase, OSCP/delta subunit, conserved site, and ATP synthase B/B CF(0): orf147, T459_02505, T459_18968, Atp9, atp6-1
ATP synthase D chain, mitochondrial (ATP5H), and Mitochondrial ATP synthase epsilon chain: T459_28370, T459_16531, T459_14612, T459_30648, T459_01324
Mixed, incl. Mitochondrial ATP synthase epsilon chain, and ATP synthase, F0 complex, subunit D, mitochondrial: T459_35573, T459_28365, T459_12511, T459_10966, AtpI, atpH
ATP synthase, F1 complex, gamma subunit conserved site, and ATP synthase epsilon subunit, C-terminal domain: T459_09040, T459_30539, T459_19741, T459_18176, T459_05829
ATP synthase, F1 complex, delta/epsilon subunit, and ATP synthase: T459_15156, T459_16344, T459_19655, T459_04710, T459_02355
ATP synthase, F1 complex, beta subunit, and ATP synthase alpha/beta chain, C terminal domain: T459_26740, Orf470, Atp1, T459_14641, T459_06442
